A KEGG organism pathway
Organism: Mycolicibacterium smegmatis MC2 155 (Prokaryotes > Bacteria > Actinomycetota > Mycolicibacterium)
Genes are placed on KEGG's reference pathway by orthology. The organism may not use every step.

Reaction sequence 1
Step 1: Very-long-chain acyl-CoA => Very-long-chain alpha-carboxyacyl-CoA. ATP + Very-long-chain acyl-CoA + HCO3- <=> ADP + Orthophosphate + Very-long-chain alpha-carboxyacyl-CoA (R13256, EC 6.4.1.-). Catalysed by acetyl-CoA/propionyl-CoA/long-chain acyl-CoA carboxylase, biotin carboxylase, biotin carboxyl carrier protein: LJ00_09010; long-chain acyl-CoA carboxylase carboxyl transferase subunit: LJ00_31590; propionyl-CoA/long-chain acyl-CoA carboxylase carboxyl transferase subunit: LJ00_09040; acyl-CoA carboxylase epsilon subunit: LJ00_09035.
Step 2: New starting compound: Meromycolic acid => Meromycoloyl-[acp Pks13]. ATP + Meromycolic acid + Acyl-carrier protein <=> AMP + Diphosphate + Meromycoloyl-[acp Pks13] (R13274, EC 6.2.1.-). Catalysed by fatty acyl-AMP ligase FadD32: LJ00_31600.
Step 3: Meromycoloyl-[acp Pks13] + Very-long-chain alpha-carboxyacyl-CoA + alpha,alpha-Trehalose => Trehalose mycolic-beta-ketoester. Meromycoloyl-[acp] + Very-long-chain alpha-carboxyacyl-CoA + alpha,alpha-Trehalose <=> Trehalose mycolic-beta-ketoester + CoA + CO2 + Acyl-carrier protein (R13275). Catalysed by polyketide synthase 13: LJ00_31595.
Step 4: Trehalose mycolic-beta-ketoester => Trehalose monomycolate. Trehalose monomycolate + NADP+ <=> Trehalose mycolic-beta-ketoester + NADPH + H+ (R13276). Catalysed by mycolic acid reductase: LJ00_23355.
Step 5: Trehalose monomycolate => Trehalose dimycolate. 2 Trehalose monomycolate <=> alpha,alpha-Trehalose + Trehalose dimycolate (R13277, EC 2.3.1.122). Catalysed by diacylglycerol O-acyltransferase / trehalose O-mycolyltransferase / mycolyltransferase Ag85: LJ00_10360, LJ00_17815, LJ00_31625, LJ00_31630, LJ00_32535.
Step 6: From the product of step 4: Trehalose monomycolate => mAGP. Trehalose monomycolate + AGP <=> alpha,alpha-Trehalose + mAGP (R13278, EC 2.3.1.-). Catalysed by diacylglycerol O-acyltransferase / trehalose O-mycolyltransferase / mycolyltransferase Ag85: LJ00_10360, LJ00_17815, LJ00_31625, LJ00_31630, LJ00_32535.
Step 7: From the product of step 4: Trehalose monomycolate + D-Glucose => Glucose monomycolate. Trehalose monomycolate + D-Glucose <=> alpha,alpha-Trehalose + Glucose monomycolate (R13280, EC 2.3.1.-). Catalysed by diacylglycerol O-acyltransferase / trehalose O-mycolyltransferase / mycolyltransferase Ag85: LJ00_10360, LJ00_17815, LJ00_31625, LJ00_31630, LJ00_32535.

Reaction sequence 2 (genes listed for only part of it)
Step 1: Acetyl-CoA => Malonyl-CoA. ATP + Acetyl-CoA + HCO3- <=> ADP + Orthophosphate + Malonyl-CoA (R00742, EC 6.4.1.2). Catalysed by acetyl-CoA/propionyl-CoA/long-chain acyl-CoA carboxylase, biotin carboxylase, biotin carboxyl carrier protein: LJ00_09010; acetyl-CoA/propionyl-CoA carboxylase carboxyl transferase subunit: LJ00_21455.
Step 2: Malonyl-CoA + Acyl-carrier protein => Malonyl-[acyl-carrier protein]. Malonyl-CoA + Acyl-carrier protein <=> CoA + Malonyl-[acyl-carrier protein] (R01626, EC 2.3.1.39, 2.3.1.-). Catalysed by [acyl-carrier-protein] S-malonyltransferase: LJ00_06790, LJ00_21435; fatty acid synthase, bacteria type: LJ00_23535.
Step 3: Long-chain acyl-CoA + Malonyl-[acyl-carrier protein] => Long-chain 3-oxoacyl-[acyl-carrier protein]. Reaction R13257. No gene is listed for this step.
Step 4: From the product of step 2: Long-chain acyl-[acyl-carrier protein] + Malonyl-[acyl-carrier protein] => Long-chain 3-oxoacyl-[acyl-carrier protein]. Long-chain acyl-[acyl-carrier protein] + Malonyl-[acyl-carrier protein] <=> Long-chain 3-oxoacyl-[acyl-carrier protein] + CO2 + Acyl-carrier protein (R13258, EC 2.3.1.293). Catalysed by meromycolic acid 3-oxoacyl-[acyl-carrier protein] synthase I: LJ00_21445.
Step 5: Long-chain 3-oxoacyl-[acyl-carrier protein] => Long-chain (3R)-3-hydroxyacyl-[acyl-carrier protein]. Long-chain (3R)-3-hydroxyacyl-[acyl-carrier protein] + NADP+ <=> Long-chain 3-oxoacyl-[acyl-carrier protein] + NADPH + H+ (R13259, EC 1.1.1.-). Catalysed by meromycolic acid 3-oxoacyl-[acyl-carrier protein] reductase: LJ00_15665.
Step 6: Long-chain (3R)-3-hydroxyacyl-[acyl-carrier protein] => Long-chain trans-2-enoyl-[acyl-carrier protein]. Long-chain (3R)-3-hydroxyacyl-[acyl-carrier protein] <=> Long-chain trans-2-enoyl-[acyl-carrier protein] + H2O (R13260, EC 4.2.1.-). Catalysed by meromycolic acid (3R)-3-hydroxyacyl-[acyl-carrier protein] dehydratase HadA: LJ00_06680; meromycolic acid (3R)-3-hydroxyacyl-[acyl-carrier protein] dehydratase HadB: LJ00_06685; meromycolic acid (3R)-3-hydroxyacyl-[acyl-carrier protein] dehydratase HadAB: LJ00_33370.
Step 7: Long-chain trans-2-enoyl-[acyl-carrier protein] => Long-chain acyl-[acyl-carrier protein]. Long-chain acyl-[acyl-carrier protein] + NAD+ <=> Long-chain trans-2-enoyl-[acyl-carrier protein] + NADH + H+ (R13261, EC 1.3.1.118). Catalysed by meromycolic acid enoyl-[acyl-carrier protein] reductase: LJ00_15670.
Step 8: From the product of step 2: Very-long-chain acyl-[acyl-carrier protein] + Malonyl-[acyl-carrier protein] => Very-long-chain 3-oxoacyl-[acyl-carrier protein]. Very-long-chain acyl-[acyl-carrier protein] + Malonyl-[acyl-carrier protein] <=> Very-long-chain 3-oxoacyl-[acyl-carrier protein] + CO2 + Acyl-carrier protein (R13262, EC 2.3.1.293). Catalysed by meromycolic acid 3-oxoacyl-[acyl-carrier protein] synthase I: LJ00_21445.
Step 9: Very-long-chain 3-oxoacyl-[acyl-carrier protein] => Very-long-chain (3R)-3-hydroxyacyl-[acyl-carrier protein]. Very-long-chain (3R)-3-hydroxyacyl-[acyl-carrier protein] + NADP+ <=> Very-long-chain 3-oxoacyl-[acyl-carrier protein] + NADPH + H+ (R13263, EC 1.1.1.-). Catalysed by meromycolic acid 3-oxoacyl-[acyl-carrier protein] reductase: LJ00_15665.
Step 10: Very-long-chain (3R)-3-hydroxyacyl-[acyl-carrier protein] => Very-long-chain trans-2-enoyl-[acyl-carrier protein]. Very-long-chain (3R)-3-hydroxyacyl-[acyl-carrier protein] <=> Very-long-chain trans-2-enoyl-[acyl-carrier protein] + H2O (R13264, EC 4.2.1.-). Catalysed by meromycolic acid (3R)-3-hydroxyacyl-[acyl-carrier protein] dehydratase HadA: LJ00_06680; meromycolic acid (3R)-3-hydroxyacyl-[acyl-carrier protein] dehydratase HadB: LJ00_06685; meromycolic acid (3R)-3-hydroxyacyl-[acyl-carrier protein] dehydratase HadAB: LJ00_33370.
Step 11: Very-long-chain trans-2-enoyl-[acyl-carrier protein] => Very-long-chain acyl-[acyl-carrier protein]. Very-long-chain acyl-[acyl-carrier protein] + NAD+ <=> Very-long-chain trans-2-enoyl-[acyl-carrier protein] + NADH + H+ (R13265, EC 1.3.1.118). Catalysed by meromycolic acid enoyl-[acyl-carrier protein] reductase: LJ00_15670.
Step 12: From the product of step 2: Ultra-long-chain mono-unsaturated acyl-[acyl-carrier protein] + Malonyl-[acyl-carrier protein] => Ultra-long-chain mono-unsaturated 3-oxo-fatty acyl-[acyl-carrier protein]. Ultra-long-chain mono-unsaturated acyl-[acyl-carrier protein] + Malonyl-[acyl-carrier protein] <=> Ultra-long-chain mono-unsaturated 3-oxo-fatty acyl-[acyl-carrier protein] + CO2 + Acyl-carrier protein (R13266, EC 2.3.1.293). Catalysed by meromycolic acid 3-oxoacyl-[acyl-carrier protein] synthase I: LJ00_21445.
Step 13: Ultra-long-chain mono-unsaturated 3-oxo-fatty acyl-[acyl-carrier protein] => Ultra-long-chain mono-unsaturated (3R)-3-hydroxyacyl-[acyl-carrier protein]. Ultra-long-chain mono-unsaturated (3R)-3-hydroxyacyl-[acyl-carrier protein] + NADP+ <=> Ultra-long-chain mono-unsaturated 3-oxo-fatty acyl-[acyl-carrier protein] + NADPH + H+ (R13267, EC 1.1.1.-). Catalysed by meromycolic acid 3-oxoacyl-[acyl-carrier protein] reductase: LJ00_15665.
Step 14: Ultra-long-chain mono-unsaturated (3R)-3-hydroxyacyl-[acyl-carrier protein] => Ultra-long-chain mono-unsaturated trans-2-enoyl-[acyl-carrier protein]. Ultra-long-chain mono-unsaturated (3R)-3-hydroxyacyl-[acyl-carrier protein] <=> Ultra-long-chain mono-unsaturated trans-2-enoyl-[acyl-carrier protein] + H2O (R13268, EC 4.2.1.-). Catalysed by meromycolic acid (3R)-3-hydroxyacyl-[acyl-carrier protein] dehydratase HadA: LJ00_06680; meromycolic acid (3R)-3-hydroxyacyl-[acyl-carrier protein] dehydratase HadB: LJ00_06685; meromycolic acid (3R)-3-hydroxyacyl-[acyl-carrier protein] dehydratase HadAB: LJ00_33370.
Step 15: Ultra-long-chain mono-unsaturated trans-2-enoyl-[acyl-carrier protein] => Ultra-long-chain mono-unsaturated acyl-[acyl-carrier protein]. Ultra-long-chain mono-unsaturated acyl-[acyl-carrier protein] + NAD+ <=> Ultra-long-chain mono-unsaturated trans-2-enoyl-[acyl-carrier protein] + NADH + H+ (R13269, EC 1.3.1.118). Catalysed by meromycolic acid enoyl-[acyl-carrier protein] reductase: LJ00_15670.
Step 16: From the product of step 2: Ultra-long-chain di-unsaturated acyl-[acyl-carrier protein] + Malonyl-[acyl-carrier protein] => Ultra-long-chain di-unsaturated 3-oxo-fatty acyl-[acyl-carrier protein]. Ultra-long-chain di-unsaturated acyl-[acyl-carrier protein] + Malonyl-[acyl-carrier protein] <=> Ultra-long-chain di-unsaturated 3-oxo-fatty acyl-[acyl-carrier protein] + CO2 + Acyl-carrier protein (R13270, EC 2.3.1.294). Catalysed by meromycolic acid 3-oxoacyl-[acyl-carrier protein] synthase II: LJ00_05995, LJ00_21450.
Step 17: Ultra-long-chain di-unsaturated 3-oxo-fatty acyl-[acyl-carrier protein] => Ultra-long-chain di-unsaturated (3R)-3-hydroxyacyl-[acyl-carrier protein]. Ultra-long-chain di-unsaturated (3R)-3-hydroxyacyl-[acyl-carrier protein] + NADP+ <=> Ultra-long-chain di-unsaturated 3-oxo-fatty acyl-[acyl-carrier protein] + NADPH + H+ (R13271, EC 1.1.1.-). Catalysed by meromycolic acid 3-oxoacyl-[acyl-carrier protein] reductase: LJ00_15665.
Step 18: Ultra-long-chain di-unsaturated (3R)-3-hydroxyacyl-[acyl-carrier protein] => Ultra-long-chain di-unsaturated trans-2-enoyl-[acyl-carrier protein]. Ultra-long-chain di-unsaturated (3R)-3-hydroxyacyl-[acyl-carrier protein] <=> Ultra-long-chain di-unsaturated trans-2-enoyl-[acyl-carrier protein] + H2O (R13272, EC 4.2.1.-). Catalysed by meromycolic acid (3R)-3-hydroxyacyl-[acyl-carrier protein] dehydratase HadB: LJ00_06685; meromycolic acid (3R)-3-hydroxyacyl-[acyl-carrier protein] dehydratase HadC: LJ00_06690; meromycolic acid (3R)-3-hydroxyacyl-[acyl-carrier protein] dehydratase HadD: LJ00_04705.
Step 19: Ultra-long-chain di-unsaturated trans-2-enoyl-[acyl-carrier protein] => Ultra-long-chain di-unsaturated acyl-[acyl-carrier protein]. Ultra-long-chain di-unsaturated acyl-[acyl-carrier protein] + NAD+ <=> Ultra-long-chain di-unsaturated trans-2-enoyl-[acyl-carrier protein] + NADH + H+ (R13273, EC 1.3.1.118). Catalysed by meromycolic acid enoyl-[acyl-carrier protein] reductase: LJ00_15670.

Further reactions
- Trehalose dimycolate => Mycolic acid. Trehalose dimycolate + H2O <=> Mycolic acid + Trehalose monomycolate (R13279). Catalysed by trehalose dimycolate hydrolase: LJ00_07640; trehalose dimycolate hydrolase: LJ00_10435.
- Apo-[acyl-carrier protein] => Acyl-carrier protein. CoA + Apo-[acyl-carrier protein] <=> Adenosine 3',5'-bisphosphate + Acyl-carrier protein (R01625, EC 2.7.8.7). Catalysed by holo-[acyl-carrier protein] synthase: LJ00_23530; enterobactin synthetase component D / holo-[acyl-carrier protein] synthase: LJ00_13180.

Other genes on the map
- LJ00_10620: acyl carrier protein [K02078]
- LJ00_21440: acyl carrier protein [K02078]
- LJ00_28545: acyl-ACP desaturase [K03921; EC 1.14.19.2, 1.14.19.11, 1.14.19.26]
- LJ00_25955: acyl-ACP desaturase [K03922; EC 1.14.19.2, 1.14.19.-]
- LJ00_04535: SAM-dependent methyltransferase [K26590; EC 2.1.1.-]
- LJ00_06735: SAM-dependent methyltransferase [K26595]

Name of this pathway: Mycolic acid biosynthesis - Mycolicibacterium smegmatis MC2 155
KEGG pathway msb00074
Class: Metabolism > Lipid metabolism

Modules complete in this genome
- Mycolic acid biosynthesis, meromycolic acid + alpha-carboxyacyl-CoA + trehalose => TMM => TDM/mAGP/GMM (M00887)
